Organism: Ananas comosus
Source: PineappleCyc enzyme list, placed on PMN pathways by enzyme name (computationally predicted pathway/genome database)

Steps:
1. NAD(P)H + 2-oxoglutarate + ammonium + H+ <=> NAD(P)+ + H2O + L-glutamate (EC 1.4.1.3)
   enzyme: glutamate dehydrogenase, encoded by Aco008791, Aco011651, Aco005784, Aco014966

Genes (4): Aco008791, Aco011651, Aco005784, Aco014966

This is the pathway L-glutamate biosynthesis II

Identifier: GLUTAMATE-SYN2-PWY
Pathway class: L-glutamate Biosynthesis
Evidence in the reference record: computational

Summary (from the reference record of this pathway):
Summary from MetaCyc: Glutamate is biosynthesized in the mitochondrion from the tricarboxylic acid (TCA) cycle intermediate α-ketoglutarate. As shown in this pathway, glutamate dehydrogenase NAD(P)+ produces glutamate by reductive amination of α-ketoglutarate with ammonia. Glutamate is a precursor of proline, ornithine, arginine and glutamine. Other reactions of glutamate biosynthesis are also found. In bacteria, glutamate dehydrogenase and glutamate synthase are both involved in ammonia assimilation. Glutamate synthase (NADPH) (see pathway glutamate biosynthesis I) is widespread in bacteria and is utilized at low concentrations of ammonia. Glutamate dehydrogenase (NADP+) (see pathway glutamate biosynthesis III) does not appear to operate when ammonia is scarce. In fungi and plants, glutamate synthase (NADH) is also involved in ammonia assimilation (see pathway glutamate biosynthesis IV). Plants and cyanobacteria [PMID 10898944] can use a ferredoxin-dependent glutamate synthase (see pathway glutamate biosynthesis V).
